Organism: Spirodela polyrhiza
Source: MapMan bin assignment (MapMan store resource 545)

Genes assigned to this bin (4):
spipo28g0026800, spipo12g0050500, spipo2g0124400, spipo12g0050400

MapMan bin: Protein homeostasis > proteolysis > cysteine-type peptidase activities > C26-class gamma-glutamyl peptidase
Identifier: 19.4.1.5
Parent bin: Protein homeostasis > proteolysis > cysteine-type peptidase activities
